Pathway: Pyrimidine metabolism - Lactiplantibacillus paraplantarum
KEGG pathway lpx00240
Organism: Lactiplantibacillus paraplantarum (Prokaryotes > Bacteria > Bacilli > Lactiplantibacillus)
The steps and any description are KEGG's general ones. This genome's genes are matched to them by orthology.
Class: Metabolism > Nucleotide metabolism

[Pyrimidine deoxyribonucleotide biosynthesis, UDP => dTTP (module M00938, complete in this genome)]
Step 1: UDP => dUDP. dUDP + Thioredoxin disulfide + H2O <=> Thioredoxin + UDP (R02018, EC 1.17.4.1). Catalysed by ribonucleoside-diphosphate reductase alpha chain: ASU28_04190; ribonucleoside-diphosphate reductase beta chain: ASU28_04185.
Step 2: dUDP <=> dUTP. ATP + dUDP <=> ADP + dUTP (R02331, EC 2.7.4.6). Catalysed by nucleoside-diphosphate kinase: ASU28_01615.
Step 3: dUTP => dUMP. dUTP + H2O <=> dUMP + Diphosphate (R02100, EC 3.6.1.23). Catalysed by dUTP diphosphatase: ASU28_04075.
Step 4: dUMP => dTMP. dUMP + 5,10-Methylenetetrahydrofolate <=> Dihydrofolate + dTMP (R02101, EC 2.1.1.45). Catalysed by thymidylate synthase: ASU28_07745.
Step 5: dTMP => dTDP. ATP + dTMP <=> ADP + dTDP (R02094, EC 2.7.4.9). Catalysed by dTMP kinase: ASU28_04230.
Step 6: dTDP <=> dTTP. ATP + dTDP <=> ADP + dTTP (R02093, EC 2.7.4.6). Catalysed by nucleoside-diphosphate kinase: ASU28_01615.

[Pyrimidine ribonucleotide biosynthesis, UMP => UDP/UTP,CDP/CTP (module M00052, complete in this genome)]
Step 1: UMP <=> UDP. ATP + UMP <=> ADP + UDP (R00158, EC 2.7.4.22). Catalysed by uridylate kinase: pyrH (ASU28_08890).
Step 2: UDP <=> UTP. ATP + UDP <=> ADP + UTP (R00156, EC 2.7.4.6). Catalysed by nucleoside-diphosphate kinase: ASU28_01615.
Step 3: UTP => CTP. ATP + UTP + Ammonia <=> ADP + Orthophosphate + CTP (R00571, EC 6.3.4.2). Catalysed by CTP synthase: ASU28_02265. Alternatively: ATP + UTP + L-Glutamine + H2O <=> ADP + Orthophosphate + CTP + L-Glutamate (R00573, EC 6.3.4.2). Catalysed by CTP synthase: ASU28_02265.
Step 4: CTP <=> CDP. ATP + CDP <=> ADP + CTP (R00570, EC 2.7.4.6). Catalysed by nucleoside-diphosphate kinase: ASU28_01615.

[Deoxyribonucleotide biosynthesis, ADP/GDP/CDP/UDP => dATP/dGTP/dCTP/dUTP (module M00053, complete in this genome)]
Step 1: ADP => dADP. dADP + Thioredoxin disulfide + H2O <=> Thioredoxin + ADP (R02017, EC 1.17.4.1). Catalysed by ribonucleoside-diphosphate reductase alpha chain: ASU28_04190; ribonucleoside-diphosphate reductase beta chain: ASU28_04185.
Step 2: dADP => dATP. ATP + dADP <=> ADP + dATP (R01137, EC 2.7.4.6). Catalysed by nucleoside-diphosphate kinase: ASU28_01615.
Step 3: New starting compound: GDP => dGDP. dGDP + Thioredoxin disulfide + H2O <=> GDP + Thioredoxin (R02019, EC 1.17.4.1). Catalysed by ribonucleoside-diphosphate reductase alpha chain: ASU28_04190; ribonucleoside-diphosphate reductase beta chain: ASU28_04185.
Step 4: dGDP => dGTP. ATP + dGDP <=> ADP + dGTP (R01857, EC 2.7.4.6). Catalysed by nucleoside-diphosphate kinase: ASU28_01615.
Step 5: New starting compound: CDP => dCDP. dCDP + Thioredoxin disulfide + H2O <=> Thioredoxin + CDP (R02024, EC 1.17.4.1). Catalysed by ribonucleoside-diphosphate reductase alpha chain: ASU28_04190; ribonucleoside-diphosphate reductase beta chain: ASU28_04185.
Step 6: dCDP <=> dCTP. ATP + dCDP <=> ADP + dCTP (R02326, EC 2.7.4.6). Catalysed by nucleoside-diphosphate kinase: ASU28_01615.
Step 7: New starting compound: UDP => dUDP. Reaction R02018 (ASU28_04190, ASU28_04185), as in step 1 of module M00938.
Step 8: dUDP <=> dUTP. Reaction R02331 (ASU28_01615), as in step 2 of module M00938.

[De novo pyrimidine biosynthesis, glutamine (+ PRPP) => UMP (module M00051, partly present)]
Step 1: L-Glutamine => Carbamoyl phosphate. 2 ATP + L-Glutamine + HCO3- + H2O <=> 2 ADP + Orthophosphate + L-Glutamate + Carbamoyl phosphate (R00575, EC 6.3.5.5). Catalysed by carbamoyl-phosphate synthase large subunit: ASU28_02415, ASU28_07410, ASU28_11370; carbamoyl-phosphate synthase small subunit: ASU28_02420, ASU28_07405, ASU28_11375.
Step 2: Carbamoyl phosphate => N-Carbamoyl-L-aspartate. Carbamoyl phosphate + L-Aspartate <=> Orthophosphate + N-Carbamoyl-L-aspartate (R01397, EC 2.1.3.2). Catalysed by aspartate carbamoyltransferase catalytic subunit: ASU28_11385.
Step 3: N-Carbamoyl-L-aspartate <=> (S)-Dihydroorotate. (S)-Dihydroorotate + H2O <=> N-Carbamoyl-L-aspartate (R01993, EC 3.5.2.3). Catalysed by dihydroorotase: ASU28_11380.
Step 4: (S)-Dihydroorotate <=> Orotate. (S)-Dihydroorotate + NAD+ <=> Orotate + H+ + NADH (R01869, EC 1.3.1.14). Catalysed by dihydroorotate dehydrogenase (NAD+) catalytic subunit: ASU28_11365.
Step 5: Orotate + 5-Phospho-alpha-D-ribose 1-diphosphate <=> Orotidine 5'-phosphate. Orotidine 5'-phosphate + Diphosphate <=> Orotate + 5-Phospho-alpha-D-ribose 1-diphosphate (R01870, EC 2.4.2.10). Catalysed by orotate phosphoribosyltransferase: ASU28_11355.
Step 6: Orotidine 5'-phosphate => UMP. Orotidine 5'-phosphate <=> UMP + CO2 (R00965, EC 4.1.1.23). Catalysed by orotidine-5'-phosphate decarboxylase: ASU28_11360.

[Further reactions]
* Uracil => UMP. UMP + Diphosphate <=> Uracil + 5-Phospho-alpha-D-ribose 1-diphosphate (R00966, EC 2.4.2.9). Catalysed by uracil phosphoribosyltransferase: ASU28_10260; pyrimidine operon attenuation protein / uracil phosphoribosyltransferase: ASU28_07400, ASU28_11390.
* Uridine => UMP. ATP + Uridine <=> ADP + UMP (R00964, EC 2.7.1.48). Catalysed by uridine kinase: ASU28_06455.
* Uridine => UMP. UTP + Uridine <=> UDP + UMP (R00967). Catalysed by uridine kinase: ASU28_06455.
* Uridine => UMP. GTP + Uridine <=> GDP + UMP (R00968, EC 2.7.1.48). Catalysed by uridine kinase: ASU28_06455.
* Uridine => UMP. ITP + Uridine <=> IDP + UMP (R00970). Catalysed by uridine kinase: ASU28_06455.
* Uridine => UMP. dGTP + Uridine <=> dGDP + UMP (R01880). Catalysed by uridine kinase: ASU28_06455.
* Uridine => UMP. dTTP + Uridine <=> dTDP + UMP (R02097). Catalysed by uridine kinase: ASU28_06455.
* Uridine => UMP. dCTP + Uridine <=> dCDP + UMP (R02327). Catalysed by uridine kinase: ASU28_06455.
* Uridine => UMP. dUTP + Uridine <=> dUDP + UMP (R02332). Catalysed by uridine kinase: ASU28_06455.
* dUMP => dUDP. ATP + dUMP <=> ADP + dUDP (R02098, EC 2.7.4.9). Catalysed by dTMP kinase: ASU28_04230.
* Deoxyuridine => dUMP. ATP + Deoxyuridine <=> ADP + dUMP (R02099, EC 2.7.1.21). Catalysed by thymidine kinase: ASU28_10285.
* Thymidine => dTMP. ATP + Thymidine <=> ADP + dTMP (R01567, EC 2.7.1.21). Catalysed by thymidine kinase: ASU28_10285.
* UTP => dUTP. UTP + Formate <=> dUTP + CO2 + H2O (R11635, EC 1.1.98.6). Catalysed by ribonucleoside-triphosphate reductase (formate): ASU28_11930.
* Cytidine => CMP. ATP + Cytidine <=> ADP + CMP (R00513, EC 2.7.1.48). Catalysed by uridine kinase: ASU28_06455.
* Cytidine => CMP. UTP + Cytidine <=> UDP + CMP (R00516). Catalysed by uridine kinase: ASU28_06455.
* CMP <=> CDP. ATP + CMP <=> ADP + CDP (R00512, EC 2.7.4.25). Catalysed by CMP/dCMP kinase: ASU28_07795.
* dCMP => dUMP. dCMP + H2O <=> dUMP + Ammonia (R01663, EC 3.5.4.12). Catalysed by dCMP deaminase: ASU28_09175.
* dCMP <=> dCDP. ATP + dCMP <=> ADP + dCDP (R01665, EC 2.7.4.25). Catalysed by CMP/dCMP kinase: ASU28_07795.
* 2'-Deoxy-5-hydroxymethylcytidine-5'-diphosphate => 2'-Deoxy-5-hydroxymethylcytidine-5'-triphosphate. 2'-Deoxy-5-hydroxymethylcytidine-5'-diphosphate + ATP <=> 2'-Deoxy-5-hydroxymethylcytidine-5'-triphosphate + ADP (R00139, EC 2.7.4.6). Catalysed by nucleoside-diphosphate kinase: ASU28_01615.
* Cytidine => CMP. GTP + Cytidine <=> GDP + CMP (R00517, EC 2.7.1.48). Catalysed by uridine kinase: ASU28_06455.
* Cytidine => CMP. dATP + Cytidine <=> dADP + CMP (R01548). Catalysed by uridine kinase: ASU28_06455.
* Cytidine => CMP. dGTP + Cytidine <=> dGDP + CMP (R02091). Catalysed by uridine kinase: ASU28_06455.
* Cytidine => CMP. dCTP + Cytidine <=> dCDP + CMP (R02371). Catalysed by uridine kinase: ASU28_06455.
* Cytidine => CMP. dUTP + Cytidine <=> dUDP + CMP (R02372). Catalysed by uridine kinase: ASU28_06455.
* CTP => dCTP. CTP + Formate <=> dCTP + CO2 + H2O (R11636, EC 1.1.98.6). Catalysed by ribonucleoside-triphosphate reductase (formate): ASU28_11930.
* 2',3'-Cyclic UMP => 3'-UMP. 2',3'-Cyclic UMP + H2O <=> 3'-UMP (R03538, EC 3.1.4.16). Catalysed by 2',3'-cyclic-nucleotide 2'-phosphodiesterase / 3'-nucleotidase: ASU28_13545; 2',3'-cyclic-nucleotide 2'-phosphodiesterase: ASU28_09960.
* 3'-UMP => Uridine. 3'-UMP + H2O <=> Uridine + Orthophosphate (R01877, EC 3.1.3.6). Catalysed by 2',3'-cyclic-nucleotide 2'-phosphodiesterase / 3'-nucleotidase: ASU28_13545.
* 2',3'-Cyclic CMP => 3'-CMP. 2',3'-Cyclic CMP + H2O <=> 3'-CMP (R03929, EC 3.1.4.16). Catalysed by 2',3'-cyclic-nucleotide 2'-phosphodiesterase / 3'-nucleotidase: ASU28_13545; 2',3'-cyclic-nucleotide 2'-phosphodiesterase: ASU28_09960.
* 3'-CMP => Cytidine. 3'-CMP + H2O <=> Cytidine + Orthophosphate (R02370, EC 3.1.3.6). Catalysed by 2',3'-cyclic-nucleotide 2'-phosphodiesterase / 3'-nucleotidase: ASU28_13545.

[Modules complete in this genome]
* Pyrimidine ribonucleotide biosynthesis, UMP => UDP/UTP,CDP/CTP (M00052)
* Deoxyribonucleotide biosynthesis, ADP/GDP/CDP/UDP => dATP/dGTP/dCTP/dUTP (M00053)
* Pyrimidine deoxyribonucleotide biosynthesis, UDP => dTTP (M00938)
